Organism: Rhodopirellula islandica. Proteins placed by automatic annotation (unreviewed entries).

Sub-pathway: dimethylallyl diphosphate from (2E)-4-hydroxy-3-methylbutenyl diphosphate
Step 1 of 1: 4-hydroxy-3-methylbut-2-enyl diphosphate reductase (EC 1.17.7.4). Genes: ispH (RISK_000110, A0A0J1BN82)
  isopentenyl diphosphate + 2 oxidized [2Fe-2S]-[ferredoxin] + H2O = (2E)-4-hydroxy-3-methylbut-2-enyl diphosphate + 2 reduced [2Fe-2S]-[ferredoxin] + 2 H(+) [RHEA:24488]
  dimethylallyl diphosphate + 2 oxidized [2Fe-2S]-[ferredoxin] + H2O = (2E)-4-hydroxy-3-methylbut-2-enyl diphosphate + 2 reduced [2Fe-2S]-[ferredoxin] + 2 H(+) [RHEA:24825]

Pathway: dimethylallyl diphosphate biosynthesis (isoprenoid biosynthesis) in Rhodopirellula islandica.
